Pectin degradation in Streptomyces lonarensis

Class: Glycan metabolism. Proteins placed by automatic annotation (unreviewed entries).

Other members. Genes: HCN56_13245 (A0A7X6D1P2)
